Pathway: Integrated stress response (ISR) signaling pathway - Carboxydichorda subterranea
KEGG pathway csub04156
Organism: Carboxydichorda subterranea (Prokaryotes > Bacteria > other Bacillota > Carboxydichorda)
Genes are placed on KEGG's reference pathway by orthology. The organism may not use every step.
Only part of this genome's gene assignments is listed here.
Class: Cellular Processes > Cell growth and death

Genes:
groL (U7230_08225): chaperonin GroEL [K04077; EC 5.6.1.7]
